Pathway: Fatty acid degradation - Trypanosoma cruzi
KEGG pathway tcr00071
Organism: Trypanosoma cruzi (Eukaryotes > Protists > Euglenozoa > Kinetoplasts)
The steps and any description are KEGG's general ones. This genome's genes are matched to them by orthology.
Class: Metabolism > Lipid metabolism

[beta-Oxidation (module M00087, complete in this genome)]
1) Palmitoyl-CoA => trans-Hexadec-2-enoyl-CoA. Palmitoyl-CoA + FAD <=> trans-Hexadec-2-enoyl-CoA + FADH2 (R01279, EC 1.3.8.7). Catalysed by acyl-CoA dehydrogenase: 509153.120, 510303.290.
2) trans-Hexadec-2-enoyl-CoA <=> (S)-3-Hydroxyhexadecanoyl-CoA. (S)-3-Hydroxyhexadecanoyl-CoA <=> trans-Hexadec-2-enoyl-CoA + H2O (R04738, EC 4.2.1.17). Catalysed by enoyl-CoA hydratase: 508153.130.
3) (S)-3-Hydroxyhexadecanoyl-CoA <=> 3-Oxopalmitoyl-CoA. (S)-3-Hydroxyhexadecanoyl-CoA + NAD+ <=> 3-Oxopalmitoyl-CoA + NADH + H+ (R04737, EC 1.1.1.35). Catalysed by 3-hydroxyacyl-CoA dehydrogenase: 509717.90, 510105.240.
4) 3-Oxopalmitoyl-CoA <=> Tetradecanoyl-CoA + Acetyl-CoA. Tetradecanoyl-CoA + Acetyl-CoA <=> CoA + 3-Oxopalmitoyl-CoA (R03991, EC 2.3.1.16). Catalysed by acetyl-CoA acyltransferase: 509463.30, 510507.20, 511389.150.
5) Tetradecanoyl-CoA => trans-Tetradec-2-enoyl-CoA. Tetradecanoyl-CoA + FAD <=> trans-Tetradec-2-enoyl-CoA + FADH2 (R03990, EC 1.3.8.7). Catalysed by acyl-CoA dehydrogenase: 509153.120, 510303.290.
6) trans-Tetradec-2-enoyl-CoA <=> (S)-3-Hydroxytetradecanoyl-CoA. (S)-3-Hydroxytetradecanoyl-CoA <=> trans-Tetradec-2-enoyl-CoA + H2O (R04740, EC 4.2.1.17). Catalysed by enoyl-CoA hydratase: 508153.130.
7) (S)-3-Hydroxytetradecanoyl-CoA <=> 3-Oxotetradecanoyl-CoA. (S)-3-Hydroxytetradecanoyl-CoA + NAD+ <=> 3-Oxotetradecanoyl-CoA + NADH (R04739, EC 1.1.1.35). Catalysed by 3-hydroxyacyl-CoA dehydrogenase: 509717.90, 510105.240.
8) 3-Oxotetradecanoyl-CoA <=> Lauroyl-CoA + Acetyl-CoA. Lauroyl-CoA + Acetyl-CoA <=> CoA + 3-Oxotetradecanoyl-CoA (R03858, EC 2.3.1.16). Catalysed by acetyl-CoA acyltransferase: 509463.30, 510507.20, 511389.150.
9) Lauroyl-CoA => 2-trans-Dodecenoyl-CoA. Lauroyl-CoA + FAD <=> 2-trans-Dodecenoyl-CoA + FADH2 (R03857, EC 1.3.8.7). Catalysed by acyl-CoA dehydrogenase: 509153.120, 510303.290.
10) 2-trans-Dodecenoyl-CoA <=> (S)-3-Hydroxydodecanoyl-CoA. (S)-3-Hydroxydodecanoyl-CoA <=> 2-trans-Dodecenoyl-CoA + H2O (R04170, EC 4.2.1.17). Catalysed by enoyl-CoA hydratase: 508153.130.
11) (S)-3-Hydroxydodecanoyl-CoA <=> 3-Oxododecanoyl-CoA. (S)-3-Hydroxydodecanoyl-CoA + NAD+ <=> 3-Oxododecanoyl-CoA + NADH + H+ (R04741, EC 1.1.1.35). Catalysed by 3-hydroxyacyl-CoA dehydrogenase: 509717.90, 510105.240.
12) 3-Oxododecanoyl-CoA <=> Decanoyl-CoA + Acetyl-CoA. Decanoyl-CoA + Acetyl-CoA <=> CoA + 3-Oxododecanoyl-CoA (R04742, EC 2.3.1.16). Catalysed by acetyl-CoA acyltransferase: 509463.30, 510507.20, 511389.150.
13) Decanoyl-CoA => trans-Dec-2-enoyl-CoA. Decanoyl-CoA + FAD <=> trans-Dec-2-enoyl-CoA + FADH2 (R04754, EC 1.3.8.7). Catalysed by acyl-CoA dehydrogenase: 509153.120, 510303.290.
14) trans-Dec-2-enoyl-CoA <=> (S)-Hydroxydecanoyl-CoA. (S)-Hydroxydecanoyl-CoA <=> trans-Dec-2-enoyl-CoA + H2O (R04744, EC 4.2.1.17). Catalysed by enoyl-CoA hydratase: 508153.130.
15) (S)-Hydroxydecanoyl-CoA <=> 3-Oxodecanoyl-CoA. (S)-Hydroxydecanoyl-CoA + NAD+ <=> 3-Oxodecanoyl-CoA + NADH + H+ (R04743, EC 1.1.1.35). Catalysed by 3-hydroxyacyl-CoA dehydrogenase: 509717.90, 510105.240.
16) 3-Oxodecanoyl-CoA <=> Octanoyl-CoA + Acetyl-CoA. Octanoyl-CoA + Acetyl-CoA <=> CoA + 3-Oxodecanoyl-CoA (R03778, EC 2.3.1.16). Catalysed by acetyl-CoA acyltransferase: 509463.30, 510507.20, 511389.150.
17) Octanoyl-CoA => trans-Oct-2-enoyl-CoA. Octanoyl-CoA + FAD <=> trans-Oct-2-enoyl-CoA + FADH2 (R03777, EC 1.3.8.7). Catalysed by acyl-CoA dehydrogenase: 509153.120, 510303.290.
18) trans-Oct-2-enoyl-CoA <=> (S)-3-Hydroxyoctanoyl-CoA. (S)-3-Hydroxyoctanoyl-CoA <=> trans-Oct-2-enoyl-CoA + H2O (R04746, EC 4.2.1.17). Catalysed by enoyl-CoA hydratase: 508153.130.
19) (S)-3-Hydroxyoctanoyl-CoA <=> 3-Oxooctanoyl-CoA. (S)-3-Hydroxyoctanoyl-CoA + NAD+ <=> 3-Oxooctanoyl-CoA + NADH + H+ (R04745, EC 1.1.1.35). Catalysed by 3-hydroxyacyl-CoA dehydrogenase: 509717.90, 510105.240.
20) 3-Oxooctanoyl-CoA <=> Hexanoyl-CoA + Acetyl-CoA. Hexanoyl-CoA + Acetyl-CoA <=> CoA + 3-Oxooctanoyl-CoA (R04747, EC 2.3.1.16). Catalysed by acetyl-CoA acyltransferase: 509463.30, 510507.20, 511389.150.
21) Hexanoyl-CoA => trans-Hex-2-enoyl-CoA. Hexanoyl-CoA + FAD <=> trans-Hex-2-enoyl-CoA + FADH2 (R04751, EC 1.3.8.7). Catalysed by acyl-CoA dehydrogenase: 509153.120, 510303.290.
22) trans-Hex-2-enoyl-CoA <=> (S)-Hydroxyhexanoyl-CoA. (S)-Hydroxyhexanoyl-CoA <=> trans-Hex-2-enoyl-CoA + H2O (R04749, EC 4.2.1.17). Catalysed by enoyl-CoA hydratase: 508153.130.
23) (S)-Hydroxyhexanoyl-CoA <=> 3-Oxohexanoyl-CoA. (S)-Hydroxyhexanoyl-CoA + NAD+ <=> 3-Oxohexanoyl-CoA + NADH + H+ (R04748, EC 1.1.1.35). Catalysed by 3-hydroxyacyl-CoA dehydrogenase: 509717.90, 510105.240.
24) 3-Oxohexanoyl-CoA <=> Butanoyl-CoA + Acetyl-CoA. Acetyl-CoA + Butanoyl-CoA <=> CoA + 3-Oxohexanoyl-CoA (R01177, EC 2.3.1.16, 2.3.1.9). Catalysed by acetyl-CoA C-acetyltransferase: 511003.60; acetyl-CoA acyltransferase: 509463.30, 510507.20, 511389.150.
25) Butanoyl-CoA => Crotonoyl-CoA. Butanoyl-CoA + FAD <=> FADH2 + Crotonoyl-CoA (R01175, EC 1.3.8.7). Catalysed by acyl-CoA dehydrogenase: 509153.120, 510303.290.
26) Crotonoyl-CoA <=> (S)-3-Hydroxybutanoyl-CoA. (S)-3-Hydroxybutanoyl-CoA <=> Crotonoyl-CoA + H2O (R03026, EC 4.2.1.17). Catalysed by enoyl-CoA hydratase: 508153.130.
27) (S)-3-Hydroxybutanoyl-CoA <=> Acetoacetyl-CoA. (S)-3-Hydroxybutanoyl-CoA + NAD+ <=> Acetoacetyl-CoA + NADH + H+ (R01975, EC 1.1.1.35). Catalysed by 3-hydroxyacyl-CoA dehydrogenase: 509717.90, 510105.240.
28) Acetoacetyl-CoA <=> Acetyl-CoA. 2 Acetyl-CoA <=> CoA + Acetoacetyl-CoA (R00238, EC 2.3.1.16, 2.3.1.9). Catalysed by acetyl-CoA C-acetyltransferase: 511003.60; acetyl-CoA acyltransferase: 509463.30, 510507.20, 511389.150.

[Further reactions]
- Hexadecanoic acid <=> Palmitoyl-CoA. ATP + Hexadecanoic acid + CoA <=> AMP + Palmitoyl-CoA + Diphosphate (R01280, EC 6.2.1.3). Catalysed by long-chain-fatty-acid---CoA ligase: 503575.50, 504089.40, 504177.10, 504177.20, 506261.10, 506829.100, 510151.10, 510943.33, 511581.10.
- L-Palmitoylcarnitine => Palmitoyl-CoA. Palmitoyl-CoA + L-Carnitine <=> CoA + L-Palmitoylcarnitine (R01923, EC 2.3.1.21). Catalysed by carnitine O-palmitoyltransferase 1, liver isoform: 507211.10; carnitine O-palmitoyltransferase 2: 511807.284.
- Glutaryl-CoA => Crotonoyl-CoA. Glutaryl-CoA + FAD <=> FADH2 + Crotonoyl-CoA + CO2 (R02487, EC 1.3.8.6). Catalysed by glutaryl-CoA dehydrogenase: 508951.40, 510121.40.
- cis,cis-3,6-Dodecadienoyl-CoA <=> trans,cis-Lauro-2,6-dienoyl-CoA (R04756, EC 5.3.3.8). Catalysed by Delta3-Delta2-enoyl-CoA isomerase: 507107.40, 509261.30.
- Aldehyde <=> Fatty acid. Aldehyde + NAD+ + H2O <=> Fatty acid + NADH + H+ (R00631, EC 1.2.1.3). Catalysed by aldehyde dehydrogenase (NAD+): 507023.120, 511751.120.

[Modules complete in this genome]
- beta-Oxidation, acyl-CoA synthesis (M00086)
- beta-Oxidation (M00087)
